Pyridoxal 5'-phosphate biosynthesis in Boletus reticuloceps

Class: Cofactor biosynthesis. Proteins placed by automatic annotation (unreviewed entries).

Member: pyridoxal 5'-phosphate synthase (glutamine hydrolyzing) (EC 4.3.3.6). Genes: JVT61DRAFT_11557 (A0A8I2YV29)
  aldehydo-D-ribose 5-phosphate + D-glyceraldehyde 3-phosphate + L-glutamine = pyridoxal 5'-phosphate + L-glutamate + phosphate + 3 H2O + H(+) [RHEA:31507]
